# Lipid metabolism > glycerolipid biosynthesis > phosphatidylethanolamine > mitochondrial phosphatidylserine decarboxylation pathway > phosphatidylserine-transfer-dependent route > UPS2-Mdm35 phospholipid transfer complex > component Mdm35

Organism: Olea europaea
Source: MapMan bin assignment (PLAZA 5.0)

Genes assigned to this bin (1):
- Oeu034195.1

Identifier: 5.2.4.3.1.1.2
Parent bin: Lipid metabolism > glycerolipid biosynthesis > phosphatidylethanolamine > mitochondrial phosphatidylserine decarboxylation pathway > phosphatidylserine-transfer-dependent route > UPS2-Mdm35 phospholipid transfer complex
